Valine, leucine, and isoleucine metabolism in Arenibacter certesii DSM 19833
Subsystem of EMBL GEMs Arenibacter certesii DSM 19833, a genome-scale metabolic model of Arenibacter certesii DSM 19833. It holds 18 reactions and 19 genes.
The model file names no subsystems; reactions are grouped by the subsystem or pathway that their identifiers have in BiGG, VMH, KEGG or MetaCyc, so a group may be only a fragment of its pathway.

- H2O + (S)-3-Hydroxyisobutyryl-CoA → Coenzyme A + H+ + 3-Hydroxy-2-methylpropanoate in the cytosol. 3-hydroxyisobutyryl-CoA hydrolase (EC 3.1.2.4), no gene assigned.
- Nicotinamide adenine dinucleotide + 3-Hydroxy-2-methylpropanoate → H+ + Nicotinamide adenine dinucleotide - reduced + (S)-Methylmalonate semialdehyde in the cytosol. 3-hydroxyisobutyrate dehydrogenase (EC 1.1.1.35), no gene assigned.
- H+ + 2 Pyruvate → (S)-2-Acetolactate + CO2 in the cytosol. Acetolactate synthase (EC 2.2.1.6), encoded by (WP_026812609.1 and WP_034234685.1) or (WP_026815367.1 and WP_034234685.1).
- (R)-2,3-Dihydroxy-3-methylbutanoate + Nicotinamide adenine dinucleotide phosphate ⇌ (S)-2-Acetolactate + H+ + Nicotinamide adenine dinucleotide phosphate - reduced in the cytosol. Ketol-acid reductoisomerase (2,3-dihydroxy-3-methylbutanoate) (EC 1.1.1.86), encoded by WP_026812608.1.
- O2 + 2 Isobutyryl-CoA → 2 H2O + 2 2-Methylprop-2-enoyl-CoA in the cytosol. Acyl CoA dehydrogenase  isobutyryl CoA (EC 1.3.99.2), encoded by WP_026813493.1 or WP_026815080.1.
- (R)-2,3-Dihydroxy-3-methylbutanoate → 3-Methyl-2-oxobutanoate + H2O in the cytosol. Dihydroxy-acid dehydratase (2,3-dihydroxy-3-methylbutanoate) (EC 4.2.1.9), encoded by WP_026812029.1 or WP_026812611.1.
- 3-Methyl-2-oxobutanoate + Acetyl-CoA + H2O → 3-Carboxy-3-hydroxy-4-methylpentanoate + Coenzyme A + H+ in the cytosol. 2-isopropylmalate synthase (EC 2.3.3.13), encoded by WP_026812603.1 or WP_084418835.1.
- 2-Isopropylmaleate + H2O ⇌ 3-Carboxy-3-hydroxy-4-methylpentanoate in the cytosol. 2-isopropylmalate hydratase (EC 4.2.1.33), encoded by WP_026812601.1 or (WP_026812601.1 and WP_026812602.1).
- 2-Oxoglutarate + L-Valine ⇌ 3-Methyl-2-oxobutanoate + L-Glutamate in the cytosol. Valine transaminase (EC 2.6.1.6), encoded by WP_026812069.1 or WP_026812960.1.
- 2-Oxoglutarate + L-Isoleucine ⇌ (S)-3-Methyl-2-oxopentanoate + L-Glutamate in the cytosol. Isoleucine transaminase (EC 2.6.1.42), encoded by WP_026812069.1 or WP_026812960.1.
- 2-Oxoglutarate + L-Leucine ⇌ 4-Methyl-2-oxopentanoate + L-Glutamate in the cytosol. Leucine transaminase (EC 2.6.1.67), encoded by WP_026812069.1 or WP_026812960.1.
- 3-Carboxy-2-hydroxy-4-methylpentanoate + Nicotinamide adenine dinucleotide → 3-Carboxy-4-methyl-2-oxopentanoate + H+ + Nicotinamide adenine dinucleotide - reduced in the cytosol. 3-isopropylmalate dehydrogenase (EC 1.1.1.85), encoded by WP_026812604.1 or WP_026813981.1.
- 3-Carboxy-4-methyl-2-oxopentanoate + H+ → 4-Methyl-2-oxopentanoate + CO2 in the cytosol. 2-Oxo-4-methyl-3-carboxypentanoate decarboxylation (EC 1.1.1.85), encoded by WP_026813981.1 (can also be spontaneous).
- 3-Carboxy-2-hydroxy-4-methylpentanoate ⇌ 2-Isopropylmaleate + H2O in the cytosol. 3-isopropylmalate dehydratase (EC 4.2.1.33), encoded by WP_026812601.1 or (WP_026812601.1 and WP_026812602.1).
- L-Threonine → 2-Oxobutanoate + Ammonium in the cytosol. L-threonine deaminase (EC 4.3.1.19), encoded by WP_026812607.1 or WP_026813861.1 or WP_051315620.1.
- 2-Oxobutanoate + H+ + Pyruvate → (S)-2-Aceto-2-hydroxybutanoate + CO2 in the cytosol. 2-aceto-2-hydroxybutanoate synthase (EC 2.2.1.6), encoded by (WP_026812609.1 and WP_034234685.1) or (WP_026815367.1 and WP_034234685.1).
- (S)-2-Aceto-2-hydroxybutanoate + H+ + Nicotinamide adenine dinucleotide phosphate - reduced ⇌ (R)-2,3-Dihydroxy-3-methylpentanoate + Nicotinamide adenine dinucleotide phosphate in the cytosol. Ketol-acid reductoisomerase (2-Acetolactate) (EC 1.1.1.86), encoded by WP_026812608.1.
- (R)-2,3-Dihydroxy-3-methylpentanoate → (S)-3-Methyl-2-oxopentanoate + H2O in the cytosol. Dihydroxy-acid dehydratase (2,3-dihydroxy-3-methylpentanoate) (EC 4.2.1.9), encoded by WP_026812029.1 or WP_026812611.1.